# Tyrosine metabolism - Chondromyces crocatus
KEGG pathway ccro00350
Organism: Chondromyces crocatus (Prokaryotes > Bacteria > Myxococcota > Chondromyces)
Derived from the reference map by orthology, which does not show that the pathway is active here.
Class: Metabolism > Amino acid metabolism

Tyrosine degradation, tyrosine => homogentisate (module M00044, partly present)
Step 1: L-Tyrosine <=> 3-(4-Hydroxyphenyl)pyruvate. L-Tyrosine + 2-Oxoglutarate <=> 3-(4-Hydroxyphenyl)pyruvate + L-Glutamate (R00734, EC 2.6.1.1). Catalysed by aspartate aminotransferase: CMC5_000580, CMC5_053800, CMC5_059120.
Step 2: 3-(4-Hydroxyphenyl)pyruvate => Homogentisate. 3-(4-Hydroxyphenyl)pyruvate + Oxygen <=> Homogentisate + CO2 (R02521, EC 1.13.11.27). Catalysed by 4-hydroxyphenylpyruvate dioxygenase: hppD (CMC5_027270).
Step 3: Homogentisate => 4-Maleylacetoacetate. Homogentisate + Oxygen <=> 4-Maleylacetoacetate (R02519, EC 1.13.11.5). Catalysed by homogentisate 1,2-dioxygenase: hmgA (CMC5_027260).
Step 4: 4-Maleylacetoacetate => 4-Fumarylacetoacetate. Reaction R03181. No gene is listed for this step.
Step 5: 4-Fumarylacetoacetate => Acetoacetate + Fumarate. Acetoacetate + Fumarate <=> 4-Fumarylacetoacetate + H2O (R01364, EC 3.7.1.2). Catalysed by fumarylacetoacetate (FAA) hydrolase: CMC5_027290.

Further reactions
- 3,4-Dihydroxy-L-phenylalanine => Dopamine. 3,4-Dihydroxy-L-phenylalanine <=> Dopamine + CO2 (R02080, EC 4.1.1.28). Catalysed by aromatic-L-amino-acid/L-tryptophan decarboxylase: CMC5_029620.
- L-Tyrosine => Tyramine. L-Tyrosine <=> Tyramine + CO2 (R00736, EC 4.1.1.28). Catalysed by aromatic-L-amino-acid/L-tryptophan decarboxylase: CMC5_029620.
- Tyramine => 4-Hydroxyphenylacetaldehyde. Tyramine + H2O + Oxygen <=> 4-Hydroxyphenylacetaldehyde + Ammonia + Hydrogen peroxide (R02382, EC 1.4.3.4). Catalysed by monoamine oxidase: CMC5_026480, CMC5_058140.
- Succinate semialdehyde => Succinate. Succinate semialdehyde + NAD+ + H2O <=> Succinate + NADH + H+ (R00713, EC 1.2.1.16). Catalysed by succinate-semialdehyde dehydrogenase / glutarate-semialdehyde dehydrogenase: gabD (CMC5_027500).
- Succinate semialdehyde => Succinate. Succinate semialdehyde + NADP+ + H2O <=> Succinate + NADPH + H+ (R00714, EC 1.2.1.16, 1.2.1.79). Catalysed by succinate-semialdehyde dehydrogenase / glutarate-semialdehyde dehydrogenase: gabD.
- Dopamine => 3,4-Dihydroxyphenylacetaldehyde. Dopamine + H2O + Oxygen <=> 3,4-Dihydroxyphenylacetaldehyde + Ammonia + Hydrogen peroxide (R04300, EC 1.4.3.4). Catalysed by monoamine oxidase: CMC5_026480, CMC5_058140.
- 3-Methoxytyramine => 3-Methoxy-4-hydroxyphenylacetaldehyde. 3-Methoxytyramine + H2O + Oxygen <=> 3-Methoxy-4-hydroxyphenylacetaldehyde + Hydrogen peroxide + Ammonia (R04890, EC 1.4.3.4). Catalysed by monoamine oxidase: CMC5_026480, CMC5_058140.
- L-Noradrenaline => 3,4-Dihydroxymandelaldehyde. L-Noradrenaline + H2O + Oxygen <=> 3,4-Dihydroxymandelaldehyde + Ammonia + Hydrogen peroxide (R02532, EC 1.4.3.4). Catalysed by monoamine oxidase: CMC5_026480, CMC5_058140.
- L-Normetanephrine => 3-Methoxy-4-hydroxyphenylglycolaldehyde. L-Normetanephrine + H2O + Oxygen <=> 3-Methoxy-4-hydroxyphenylglycolaldehyde + Ammonia + Hydrogen peroxide (R04893, EC 1.4.3.4). Catalysed by monoamine oxidase: CMC5_026480, CMC5_058140.
- L-Adrenaline => 3,4-Dihydroxymandelaldehyde. L-Adrenaline + H2O + Oxygen <=> 3,4-Dihydroxymandelaldehyde + Methylamine + Hydrogen peroxide (R02919, EC 1.4.3.4). Catalysed by monoamine oxidase: CMC5_026480, CMC5_058140.
- L-Metanephrine => 3-Methoxy-4-hydroxyphenylglycolaldehyde. L-Metanephrine + H2O + Oxygen <=> 3-Methoxy-4-hydroxyphenylglycolaldehyde + Hydrogen peroxide + Methylamine (R04894, EC 1.4.3.4). Catalysed by monoamine oxidase: CMC5_026480, CMC5_058140.
- 3,4-Dihydroxyphenylethyleneglycol <=> 3,4-Dihydroxymandelaldehyde. 3,4-Dihydroxyphenylethyleneglycol + NAD+ <=> 3,4-Dihydroxymandelaldehyde + NADH + H+ (R04880, EC 1.1.1.1). Catalysed by S-(hydroxymethyl)glutathione dehydrogenase / alcohol dehydrogenase: adhP (CMC5_036950); alcohol dehydrogenase, propanol-preferring: adhP (CMC5_053670).

Compounds on the reference map, across all species
Pyruvate; Succinate; L-Tyrosine; Fumarate; Phenol; Acetoacetate; Succinate semialdehyde; 3,4-Dihydroxy-L-phenylalanine; Tyramine; Hydroquinone; Homogentisate; L-Noradrenaline; 2,5-Dihydroxybenzoate; 4-Hydroxyphenylacetate; L-Adrenaline; 4-Coumarate; Dopaquinone; 4-Maleylacetoacetate; 3,5-Diiodo-L-tyrosine; 4-Fumarylacetoacetate; 3,4-Dihydroxyphenylacetate; 3-(4-Hydroxyphenyl)pyruvate; Maleic acid; L-Dopachrome; Thyroxine; Rosmarinate; Maleylpyruvate; N-Methyltyramine; Triiodothyronine; 3-Fumarylpyruvate; 3-Iodo-L-tyrosine; 2-Oxohept-3-enedioate; 4-Chlorophenylacetate; Dopamine; 4-Hydroxyphenylacetaldehyde; (R)-3-(4-Hydroxyphenyl)lactate; 3,4-Dihydroxyphenylacetaldehyde; 3-(3,4-Dihydroxyphenyl)pyruvate; 5-Carboxy-2-oxohept-3-enedioate; 5,6-Dihydroxyindole-2-carboxylate; 5-Carboxymethyl-2-hydroxymuconate; 3-Amino-3-(4-hydroxyphenyl)propanoate; 2-Hydroxy-5-carboxymethylmuconate semialdehyde; 4-(L-Alanin-3-yl)-2-hydroxy-cis,cis-muconate 6-semialdehyde; 5-(L-Alanin-3-yl)-2-hydroxy-cis,cis-muconate 6-semialdehyde; 4-Hydroxyphenylacetyl-CoA; 2-Hydroxy-3-(4-hydroxyphenyl)propenoate; 3,4-Dihydroxyphenylethyleneglycol; 3,4-Dihydroxymandelaldehyde; 5,6-Dihydroxyindole; Indole-5,6-quinone; 3,4-Dihydroxymandelate; 3-Methoxy-4-hydroxyphenylacetaldehyde; Homovanillate; 3-Methoxy-4-hydroxyphenylglycolaldehyde; 3-Methoxy-4-hydroxymandelate; Gentisate aldehyde; 3-Methoxytyramine; L-Metanephrine; L-Normetanephrine; 3-Hydroxyphenylacetate; 3-Methoxy-4-hydroxyphenylethyleneglycol; 4-Hydroxyphenylacetylglutamic acid; p-Hydroxyphenylacetylglycine; 2-Hydroxyhepta-2,4-dienedioate; 2-Carboxy-2,3-dihydro-5,6-dihydroxyindole; 4-Hydroxyphenylethanol; Salidroside; Stizolobate; Stizolobinate; Hordenine; 2,4-Dihydroxyhept-2-enedioate; 3,4-Dihydroxyphenylpropanoate; Cysteinyldopa; Phaeomelanin; Eumelanin; 5,6-Indolequinone-2-carboxylic acid; (R)-3-(3,4-Dihydroxyphenyl)lactate; Atromentin

Related pathways
- Citrate cycle (TCA cycle); Phenylalanine metabolism; Phenylalanine, tyrosine and tryptophan biosynthesis; Pyruvate metabolism; Butanoate metabolism
